Pentose phosphate pathway in Nitrosomonas marina

Class: Carbohydrate degradation. Proteins placed by automatic annotation (unreviewed entries).

Sub-pathway: D-ribose 5-phosphate from D-ribulose 5-phosphate (non-oxidative stage)
Step 1 of 1: ribose-5-phosphate isomerase (EC 5.3.1.6). Genes: rpiA (SAMN05216326_11031, A0A1I0BCI1)
  aldehydo-D-ribose 5-phosphate = D-ribulose 5-phosphate [RHEA:14657]

Sub-pathway: D-glyceraldehyde 3-phosphate and beta-D-fructose 6-phosphate from D-ribose 5-phosphate and D-xylulose 5-phosphate (non-oxidative stage)
Step 2 of 3: transaldolase (EC 2.2.1.2). Genes: tal (SAMN05216326_105118, A0A1H9ZYW3)
  D-sedoheptulose 7-phosphate + D-glyceraldehyde 3-phosphate = D-erythrose 4-phosphate + beta-D-fructose 6-phosphate [RHEA:17053]

Sub-pathway: D-ribulose 5-phosphate from D-glucose 6-phosphate (oxidative stage)
Step 2 of 3: 6-phosphogluconolactonase (EC 3.1.1.31). Genes: pgl (SAMN05216326_11248, A0A1I0BXS4)
  6-phospho-D-glucono-1,5-lactone + H2O = 6-phospho-D-gluconate + H(+) [RHEA:12556]
